MapMan bin: Protein modification > phosphorylation > TKL protein kinase superfamily > RLCK-VII receptor-like protein kinase families > receptor-like protein kinase (RLCK-VIIa)
Species: Trifolium pratense
Database: MapMan bin assignment (PLAZA 5.0)
Identifier: 18.4.1.37.1
Parent bin: Protein modification > phosphorylation > TKL protein kinase superfamily > RLCK-VII receptor-like protein kinase families

Genes assigned to this bin (17):
TPR.G8899, TPR.G1716, TPR.G14468, TPR.G14470, TPR.G35127, TPR.G9374, TPR.G4078, TPR.G10546, TPR.G36976, TPR.G13820, TPR.G13773, TPR.G38134, TPR.G33914, TPR.G17136, TPR.G1507, TPR.G8369, TPR.G4279
